Cellulose degradation in Sordaria macrospora k-hell

Class: Glycan metabolism. Proteins placed by automatic annotation (unreviewed entries).

Other members. Genes: SMAC_03085 (F7VU98), SMAC_03290 (F7VWG5), SMAC_06604 (F7W725), SMAC_08511 (F7W9S1)
